Organism: Homo sapiens

Components:
- THEMIS2 (Protein THEMIS2, UniProt Q5TEJ8)
- EIF4E3 (Eukaryotic translation initiation factor 4E type 3, UniProt Q8N5X7)

hu.MAP: huMAP3_01509.1
Evidence: machine learning method evidence used in automatic assertion (ECO:0008004)

Complex: Predicted complex EIF4E3-THEMIS2
Complex Portal accession: CPX-11468